Streptomycin biosynthesis in [Eubacteriaceae] bacterium CHKCI004 & [Eubacterium] sp. An3 (metagenomic species pangenome msp_0575)
Subsystem of Gut microbiome atlas model msp_0575, a genome-scale metabolic model of [Eubacteriaceae] bacterium CHKCI004 & [Eubacterium] sp. An3 (metagenomic species pangenome msp_0575). It holds 4 reactions.
The model file names no subsystems; reactions are grouped by the subsystem or pathway that their identifiers have in BiGG, VMH, KEGG or MetaCyc, so a group may be only a fragment of its pathway.

reaction | equation | compartment | EC | gene rule | PMID
ATP:D-glucose 6-phosphotransferase | ATP + D-Glucose => ADP + D-glucose-6-phosphate | cytosol | 2.7.1.1, 2.7.1.2 | - | -
1D-myo-Inositol 3-phosphate phosphahydrolase | H2O + Inositol 3-phosphate => Phosphate + H+ + L-Inositol | cytosol | 3.1.3.25 | - | -
dTTP:alpha-D-glucose-1-phosphate thymidylyltransferase | Glucose-1-phosphate + TTP <=> PPi + dTDPglucose | cytosol | 2.7.7.24, 2.7.7.33 | - | -
dTDPglucose 4,6-hydro-lyase | dTDPglucose => H2O + dTDP-4-oxo-6-deoxy-D-glucose | cytosol | 4.2.1.46 | - | -